Histidine biosynthesis in Ammonifex degensii KC4

Genome GCF_000024605.1 (Clostridia); 10 of 11 orthologous groups present.

- PrsA, Phosphoribosylpyrophosphate synthetase (COG0462; EC 2.7.6.1): ADEG_RS10495 (WP_211204653.1, 308 aa)
  D-ribose 5-phosphate + ATP = 5-phospho-alpha-D-ribose 1-diphosphate + AMP + H(+)
- HisG, ATP phosphoribosyltransferase (COG0040; EC 2.4.2.17): ADEG_RS10420 (WP_015740017.1, 290 aa)
  1-(5-phospho-beta-D-ribosyl)-ATP + diphosphate = 5-phospho-alpha-D-ribose 1-diphosphate + ATP
- HisI2, Phosphoribosyl-ATP pyrophosphohydrolase (COG0140; EC 3.6.1.31): ADEG_RS01600 (WP_015738359.1, 242 aa)
  1-(5-phospho-beta-D-ribosyl)-ATP + H2O = 1-(5-phospho-beta-D-ribosyl)-5'-AMP + diphosphate + H(+)
- HisI1, Phosphoribosyl-AMP cyclohydrolase (COG0139; EC 3.5.4.19): ADEG_RS01600 (WP_015738359.1, 242 aa)
  1-(5-phospho-beta-D-ribosyl)-5'-AMP + H2O = 1-(5-phospho-beta-D-ribosyl)-5-[(5-phospho-beta-D-ribosylamino)methylideneamino]imidazole-4-carboxamide
- HisA, Phosphoribosylformimino-5-aminoimidazole carboxamide ribonucleotide (ProFAR) isomerase (COG0106; EC 5.3.1.16): ADEG_RS01590 (WP_015738357.1, 248 aa)
  1-(5-phospho-beta-D-ribosyl)-5-[(5-phospho-beta-D-ribosylamino)methylideneamino]imidazole-4-carboxamide = 5-[(5-phospho-1-deoxy-D-ribulos-1-ylimino)methylamino]-1-(5-phospho-beta-D-ribosyl)imidazole-4-carboxamide
- HisF, Imidazole glycerol-phosphate, synthase subunit (COG0107; EC 4.3.2.10): ADEG_RS01595 (WP_015738358.1, 252 aa)
  5-[(5-phospho-1-deoxy-D-ribulos-1-ylimino)methylamino]-1-(5-phospho-beta-D-ribosyl)imidazole-4-carboxamide + L-glutamine = D-erythro-1-(imidazol-4-yl)glycerol 3-phosphate + 5-amino-1-(5-phospho-beta-D-ribosyl)imidazole-4-carboxamide + L-glutamate + H(+)
- HisH, Imidazole glycerol-phosphate synthase, glutamine amidotransferase subunit (COG0118; EC 4.3.2.10): ADEG_RS01585 (WP_041458746.1, 204 aa)
  5-[(5-phospho-1-deoxy-D-ribulos-1-ylimino)methylamino]-1-(5-phospho-beta-D-ribosyl)imidazole-4-carboxamide + L-glutamine = D-erythro-1-(imidazol-4-yl)glycerol 3-phosphate + 5-amino-1-(5-phospho-beta-D-ribosyl)imidazole-4-carboxamide + L-glutamate + H(+)
- HisB2, Imidazole glycerol-phosphate dehydratase (COG0131; EC 4.2.1.19): ADEG_RS01580 (WP_015738355.1, 194 aa)
  D-erythro-1-(imidazol-4-yl)glycerol 3-phosphate = 3-(imidazol-4-yl)-2-oxopropyl phosphate + H2O
- HIS2, Histidinol phosphatase, PHP family (COG1387; EC 3.1.3.15): ADEG_RS01030 (WP_015738253.1, 269 aa), ADEG_RS09055 (WP_015739757.1, 576 aa)
  L-histidinol phosphate + H2O = L-histidinol + phosphate
- HisD, Histidinol dehydrogenase (COG0141; EC 1.1.1.23): ADEG_RS01575 (WP_015738354.1, 425 aa)
  L-histidinol + 2 NAD(+) + H2O = L-histidine + 2 NADH + 3 H(+)
Not found in this genome: HisB1/GmhB (COG0241)
